A KEGG organism pathway
Organism: Ostreococcus tauri (Eukaryotes > Plants > Green algae > Mamiellophyceae)
Projected from a reference pathway through KEGG orthologs, so not all of it need apply to this organism.

[Interactions and regulation (reference wiring, genes placed by orthology)]
  OT_ostta06g03440 [DRS2] binds OT_ostta01g05450 [TMEM30].
  OT_ostta06g03440 [DRS2] changes state to Phosphatidylserine.
  OT_ostta06g02990 [RAC1] activates OT_ostta18g01310 [ABCA1].
  OT_ostta08g02570 [RAB5B] binds OT_ostta01g02350 [VPS8]/OT_ostta09g01700 [VPS18]/OT_ostta12g03110 [VPS33A].
  OT_ostta17g01130 [DUSP2S]/OT_ostta16g02200 [DUSP2S] inhibits OT_ostta05g02020 [ERK].
  OT_ostta05g02020 [ERK] indirectly induces expression of OT_ostta03g04900 [ATP2A].
  OT_ostta04g02360 [PQLC2] changes state to L-Arginine.
  OT_ostta09g01700 [VPS18]/OT_ostta12g03110 [VPS33A]/OT_ostta16g02070 [VPS41] binds OT_ostta04g01810 [RAB7A].

[Genes]
  OT_ostta18g01310: ABC transporter, conserved site [K05641]
  OT_ostta05g02020: Serine/threonine-protein kinase, active site [K04371; EC 2.7.11.24]
  OT_ostta03g04900: Cation-transporting P-type ATPase, C-terminal [K05853; EC 7.2.2.10]
  OT_ostta17g01130: Dual specificity phosphatase, subgroup, catalytic domain [K04459; EC 3.1.3.16, 3.1.3.48]
  OT_ostta16g02200: Dual specificity phosphatase, subgroup, catalytic domain [K04459; EC 3.1.3.16, 3.1.3.48]
  OT_ostta06g03440: Phospholipid-transporting P-type ATPase,subfamily IV [K14802; EC 7.6.2.1]
  OT_ostta01g05450: Protein of unknown function DUF284, transmembrane eukaryotic [K26935]
  OT_ostta06g02990: Small GTPase superfamily, Rho type [K04392]
  OT_ostta08g02570: Small GTPase superfamily, Rho type [K07888]
  OT_ostta01g02350: Clathrin, heavy chain/VPS, 7-fold repeat [K20178]
  OT_ostta09g01700: Clathrin, heavy chain/VPS, 7-fold repeat [K20181]
  OT_ostta12g03110: Vacuolar protein sorting-associated protein 33 [K20182]
  OT_ostta16g02070: Clathrin, heavy chain/VPS, 7-fold repeat [K20184]
  OT_ostta04g01810: Small GTPase superfamily, Ras type [K07897; EC 3.6.5.2]
  OT_ostta04g02360: Cystinosin/ERS1p repeat [K23678]
  OT_ostta04g03960: Orn/DAP/Arg decarboxylase 2, N-terminal [K01581; EC 4.1.1.17]
  OT_ostta13g03020: Rieske iron-sulphur protein [K00411; EC 7.1.1.8]

Name of this pathway: Efferocytosis - Ostreococcus tauri
KEGG pathway ota04148
Class: Cellular Processes > Transport and catabolism
